Ubiquinone biosynthesis in Thermodesulfobium narugense DSM 14796

Genome GCF_000212395.1 (Clostridia); 5 of 9 orthologous groups present.

- UbiA, 4-hydroxybenzoate polyprenyltransferase (COG0382; EC 2.5.1.39): THENA_RS07555 (WP_013756810.1, 282 aa)
- UbiD, 3-polyprenyl-4-hydroxybenzoate decarboxylase catalytic subunit (COG0043; EC 4.1.1.98): THENA_RS07560 (WP_245523240.1, 474 aa)
- UbiX, 3-polyprenyl-4-hydroxybenzoate decarboxylase partner subunit (COG0163; EC 2.5.1.129): THENA_RS07550 (WP_013756809.1, 190 aa)
- AarF, Probable protein kinase of UbiI (COG0661): THENA_RS09060 (WP_013757101.1, 561 aa)
- UbiG, 2-polyprenyl-6-hydroxyphenol methylase (COG2227; EC 2.1.1.222): THENA_RS00910 (WP_013755559.1, 774 aa), THENA_RS09795 (WP_013755769.1, 965 aa)
Not found in this genome: UbiC (COG3161), UbiH (COG0654), COQ7 (COG2941), COQ4 (COG5031)
